A KEGG organism pathway
Organism: Entomospira nematocerorum (Prokaryotes > Bacteria > Spirochaetota > Entomospira)
Derived from the reference map by orthology, which does not show that the pathway is active here.
Only part of this genome's gene assignments is listed here.

## Interactions and regulation (reference wiring, genes placed by orthology)
- beta-Lactam antibiotics inhibits mrdA.
- beta-Lactam antibiotics indirectly activates PVA44_03730 [oppF].

## Genes
- mrdA (PVA44_03115): penicillin-binding protein 2 [K05515; EC 3.4.16.4]
- PVA44_03730: ABC transporter ATP-binding protein [K10823]

The pathway described above: beta-Lactam resistance - Entomospira nematocerorum
KEGG pathway enem01501
Class: Human Diseases > Drug resistance: antimicrobial
